L-histidine biosynthesis in Agathobacter ruminis

Class: Amino-acid biosynthesis. Proteins placed by automatic annotation (unreviewed entries).

Sub-pathway: L-histidine from 5-phospho-alpha-D-ribose 1-diphosphate
Step 1 of 9: ATP phosphoribosyltransferase (EC 2.4.2.17). Genes: hisG (CSX02_04615, A0A2G3E4E2)
  1-(5-phospho-beta-D-ribosyl)-ATP + diphosphate = 5-phospho-alpha-D-ribose 1-diphosphate + ATP [RHEA:18473]
Step 3 of 9: phosphoribosyl-AMP cyclohydrolase (EC 3.5.4.19); phosphoribosyl-ATP diphosphatase (EC 3.6.1.31). Genes: hisI (CSX02_04630, A0A2G3E495)
  1-(5-phospho-beta-D-ribosyl)-5'-AMP + H2O = 1-(5-phospho-beta-D-ribosyl)-5-[(5-phospho-beta-D-ribosylamino)methylideneamino]imidazole-4-carboxamide [RHEA:20049]
  1-(5-phospho-beta-D-ribosyl)-ATP + H2O = 1-(5-phospho-beta-D-ribosyl)-5'-AMP + diphosphate + H(+) [RHEA:22828]
Step 5 of 9: imidazole glycerol-phosphate synthase (EC 4.3.2.10). Genes: hisF (CSX02_10435, A0A2G3E1D3)
  5-[(5-phospho-1-deoxy-D-ribulos-1-ylimino)methylamino]-1-(5-phospho-beta-D-ribosyl)imidazole-4-carboxamide + L-glutamine = D-erythro-1-(imidazol-4-yl)glycerol 3-phosphate + 5-amino-1-(5-phospho-beta-D-ribosyl)imidazole-4-carboxamide + L-glutamate + H(+) [RHEA:24793]
Step 5 of 9: imidazole glycerol-phosphate synthase (EC 4.3.2.10); glutaminase (EC 3.5.1.2). Genes: hisH (CSX02_10430, A0A2G3E0V5)
  5-[(5-phospho-1-deoxy-D-ribulos-1-ylimino)methylamino]-1-(5-phospho-beta-D-ribosyl)imidazole-4-carboxamide + L-glutamine = D-erythro-1-(imidazol-4-yl)glycerol 3-phosphate + 5-amino-1-(5-phospho-beta-D-ribosyl)imidazole-4-carboxamide + L-glutamate + H(+) [RHEA:24793]
  L-glutamine + H2O = L-glutamate + NH4(+) [RHEA:15889]
Step 6 of 9: imidazoleglycerol-phosphate dehydratase (EC 4.2.1.19). Genes: hisB (CSX02_04625, A0A2G3E4S5)
  D-erythro-1-(imidazol-4-yl)glycerol 3-phosphate = 3-(imidazol-4-yl)-2-oxopropyl phosphate + H2O [RHEA:11040]
Step 7 of 9: histidinol-phosphate transaminase (EC 2.6.1.9). Genes: hisC (CSX02_03385, A0A2G3E4Y0)
  L-histidinol phosphate + 2-oxoglutarate = 3-(imidazol-4-yl)-2-oxopropyl phosphate + L-glutamate [RHEA:23744]
Step 8 of 9: histidinol-phosphatase (EC 3.1.3.15). Genes: CSX02_12400 (A0A2G3DZQ9), CSX02_06795 (A0A2G3E2Y8), CSX02_02820 (A0A2G3E5E8)
  L-histidinol phosphate + H2O = L-histidinol + phosphate [RHEA:14465]
Step 9 of 9: histidinol dehydrogenase (EC 1.1.1.23). Genes: hisD (CSX02_04620, A0A2G3E465)
  L-histidinol + 2 NAD(+) + H2O = L-histidine + 2 NADH + 3 H(+) [RHEA:20641]

Not placed at a step:
Other members. Genes: hisZ (CSX02_04610, A0A2G3E4I4)
